Organism: Parvibacter caecicola. Proteins placed by automatic annotation (unreviewed entries).

Sub-pathway: phenylpyruvate from prephenate
Step 1 of 1: prephenate dehydratase (EC 4.2.1.51). Genes: pheA (E5982_01225, A0A3N0ADT3)
  prephenate + H(+) = 3-phenylpyruvate + CO2 + H2O [RHEA:21648]

Pathway: L-phenylalanine biosynthesis (amino-acid biosynthesis) in Parvibacter caecicola.
